MapMan bin: Protein biosynthesis > ribosome biogenesis > small ribosomal subunit (SSU) > SSU proteome > component eS30
Species: Physcomitrium patens
Database: MapMan bin assignment (MapMan store resource 542)
Identifier: 17.1.3.1.31
Parent bin: Protein biosynthesis > ribosome biogenesis > small ribosomal subunit (SSU) > SSU proteome

Genes assigned to this bin (4):
pp3c1_420v3.1, pp3c2_28870v3.1, pp3c2_29010v3.1, pp3c7_26650v3.1
